Organism: Schrenkiella parvula
Source: MapMan bin assignment (PLAZA 5.0)

Genes assigned to this bin (1):
- Sp5g20460

MapMan bin: Secondary metabolism > phenolics > flavonoid biosynthesis > polyketide/acetate pathway > hydroxyacyl-CoA dehydrogenase (HCD)
Identifier: 9.2.2.1.2
Parent bin: Secondary metabolism > phenolics > flavonoid biosynthesis > polyketide/acetate pathway
